Valine, leucine and isoleucine degradation in Listeria grayi DSM 20601
Subsystem of EMBL GEMs Listeria grayi DSM 20601, a genome-scale metabolic model of Listeria grayi DSM 20601. It holds 6 reactions and 5 genes.
The model file names no subsystems; reactions are grouped by the subsystem or pathway that their identifiers have in BiGG, VMH, KEGG or MetaCyc, so a group may be only a fragment of its pathway.

1. 2 Methylprop 2 enoyl CoA  2 Methylbut 2 enoyl CoA (ECOAH9ir), EC 4.2.1.17
   H2O + Trans-2-Methylbut-2-enoyl-CoA <=> (S)-3-Hydroxy-2-methylbutyryl-CoA  (cytosol)

2. 3 hydroxyacyl CoA dehydrogenase  2 Methylacetoacetyl CoA (HACD9), EC 1.1.1.35
   Nicotinamide adenine dinucleotide + (S)-3-Hydroxy-2-methylbutyryl-CoA <=> H+ + Nicotinamide adenine dinucleotide - reduced + 2-Methyl-3-acetoacetyl-CoA  (cytosol)

3. 2-Methylacetyl-CoA thiolase (MACCOAT), EC 2.3.1.9
   Coenzyme A + 2-Methyl-3-acetoacetyl-CoA => Acetyl-CoA + Propanoyl-CoA  (cytosol)
   Genes: WP_003756255.1

4. 2-oxoisovalerate dehydrogenase (acylating; 4-methyl-2-oxopentaoate) (OIVD1r), EC 1.2.1.25
   4-Methyl-2-oxopentanoate + Coenzyme A + Nicotinamide adenine dinucleotide => CO2 + Nicotinamide adenine dinucleotide - reduced + Isovaleryl-CoA  (cytosol)
   Genes: WP_003756005.1 and WP_003756008.1 and lpdA [WP_003756010_1] and WP_040486476.1

5. 2-oxoisovalerate dehydrogenase (acylating; 3-methyl-2-oxobutanoate) (OIVD2), EC 1.2.1.25
   3-Methyl-2-oxobutanoate + Coenzyme A + Nicotinamide adenine dinucleotide => CO2 + Nicotinamide adenine dinucleotide - reduced + Isobutyryl-CoA  (cytosol)
   Genes: WP_003756005.1 and WP_003756008.1 and lpdA [WP_003756010_1] and WP_040486476.1

6. 2-oxoisovalerate dehydrogenase (acylating; 3-methyl-2-oxopentanoate) (OIVD3), EC 1.2.1.25
   (S)-3-Methyl-2-oxopentanoate + Coenzyme A + Nicotinamide adenine dinucleotide => CO2 + Nicotinamide adenine dinucleotide - reduced + 2-Methylbutanoyl-CoA  (cytosol)
   Genes: WP_003756005.1 and WP_003756008.1 and lpdA [WP_003756010_1] and WP_040486476.1